Organism: Bifidobacterium xylocopae. Proteins placed by automatic annotation (unreviewed entries).

Sub-pathway: XMP from xanthine
Step 1 of 1: xanthine phosphoribosyltransferase (EC 2.4.2.22). Genes: xpt (CRD59_01230, A0A366KG06)
  XMP + diphosphate = xanthine + 5-phospho-alpha-D-ribose 1-diphosphate [RHEA:10800]

Pathway: XMP biosynthesis via salvage pathway (purine metabolism) in Bifidobacterium xylocopae.
